Ubiquinone biosynthesis in Richelia sinica FACHB-800 FACHB 800

Genome GCF_019056575.1 (Cyanobacteriota); 8 of 9 orthologous groups present.

- UbiC, Chorismate lyase (COG3161; EC 4.1.3.40): B6N60_RS06700 (WP_190601680.1, 206 aa)
- UbiA, 4-hydroxybenzoate polyprenyltransferase (COG0382; EC 2.5.1.39): B6N60_RS00780 (WP_190607302.1, 341 aa), B6N60_RS01840 (WP_190600933.1, 313 aa), B6N60_RS05000 (WP_190602883.1, 318 aa), B6N60_RS11380 (WP_190607233.1, 294 aa)
- UbiD, 3-polyprenyl-4-hydroxybenzoate decarboxylase catalytic subunit (COG0043; EC 4.1.1.98): B6N60_RS06335 (WP_190601745.1, 502 aa)
- UbiX, 3-polyprenyl-4-hydroxybenzoate decarboxylase partner subunit (COG0163; EC 2.5.1.129): B6N60_RS18460 (WP_190603886.1, 206 aa)
- UbiH, 2-polyprenyl-6-methoxyphenol hydroxylase (COG0654; EC 1.14.13.240): B6N60_RS01340 (WP_242034214.1, 456 aa), B6N60_RS02145 (WP_190600988.1, 407 aa), B6N60_RS02780 (WP_190601107.1, 489 aa), B6N60_RS16140 (WP_190608319.1, 419 aa), B6N60_RS18725 (WP_190603994.1, 411 aa)
- AarF, Probable protein kinase of UbiI (COG0661): B6N60_RS05860 (WP_190602910.1, 561 aa), B6N60_RS06630 (WP_190601694.1, 662 aa), B6N60_RS12510 (WP_190605088.1, 438 aa), B6N60_RS16500 (WP_190602288.1, 547 aa), B6N60_RS22795 (WP_190602190.1, 574 aa)
- UbiG, 2-polyprenyl-6-hydroxyphenol methylase (COG2227; EC 2.1.1.222): B6N60_RS00770 (WP_242034243.1, 171 aa), B6N60_RS02920 (WP_190601132.1, 231 aa), B6N60_RS05730 (WP_190602620.1, 220 aa), B6N60_RS08185 (WP_242034228.1, 226 aa), B6N60_RS19015 (WP_190608156.1, 395 aa), B6N60_RS20045 (WP_190605164.1, 209 aa)
- COQ4, Ubiquinone biosynthesis protein COQ4 (COG5031; EC 4.1.1.130): B6N60_RS11905 (WP_244997502.1, 172 aa)
Not found in this genome: COQ7 (COG2941)
